MapMan bin: Protein biosynthesis > ribosome biogenesis > large ribosomal subunit (LSU) > LSU proteome > component RPL4
Species: Hordeum vulgare
Database: MapMan bin assignment (PLAZA 5.0)
Identifier: 17.1.2.1.2
Parent bin: Protein biosynthesis > ribosome biogenesis > large ribosomal subunit (LSU) > LSU proteome

Genes assigned to this bin (2):
- Horvu_MOREX_5H01G623400
- Horvu_MOREX_4H01G438800
